# Protein homeostasis > protein quality control > ribosome-associated chaperone activities > co-chaperone (Jjj1)

Organism: Lactuca sativa
Source: MapMan bin assignment (PLAZA 5.0)

Genes assigned to this bin (2):
- Lsat_1_v5_gn_4_111021
- Lsat_1_v5_gn_5_22480

Identifier: 19.1.2.2
Parent bin: Protein homeostasis > protein quality control > ribosome-associated chaperone activities
